Riboflavin biosynthesis in Acrocarpospora macrocephala

Class: Cofactor biosynthesis. Proteins placed by automatic annotation (unreviewed entries).

Sub-pathway: 2-hydroxy-3-oxobutyl phosphate from D-ribulose 5-phosphate
Step 1 of 1: 3,4-dihydroxy-2-butanone-4-phosphate synthase (EC 4.1.99.12). Genes: Amac_040690 (A0A5M3WQP4)
  D-ribulose 5-phosphate = (2S)-2-hydroxy-3-oxobutyl phosphate + formate + H(+) [RHEA:18457]
Step 1 of 1: 3,4-dihydroxy-2-butanone-4-phosphate synthase (EC 4.1.99.12); GTP cyclohydrolase II (EC 3.5.4.25). Genes: ribA_1 (Amac_043480, A0A5M3WU10)
  D-ribulose 5-phosphate = (2S)-2-hydroxy-3-oxobutyl phosphate + formate + H(+) [RHEA:18457]
  GTP + 4 H2O = 2,5-diamino-6-hydroxy-4-(5-phosphoribosylamino)-pyrimidine + formate + 2 phosphate + 3 H(+) [RHEA:23704]

Sub-pathway: 5-amino-6-(D-ribitylamino)uracil from GTP
Step 1 of 4: GTP cyclohydrolase II (EC 3.5.4.25). Genes: ribA_2 (Amac_061540, A0A5M3WT25)
  GTP + 4 H2O = 2,5-diamino-6-hydroxy-4-(5-phosphoribosylamino)-pyrimidine + formate + 2 phosphate + 3 H(+) [RHEA:23704]
Step 2 of 4: diaminohydroxyphosphoribosylaminopyrimidine deaminase (EC 3.5.4.26); 5-amino-6-(5-phosphoribosylamino)uracil reductase (EC 1.1.1.193). Genes: Amac_043450 (A0A5M3WX89)
  2,5-diamino-6-hydroxy-4-(5-phosphoribosylamino)-pyrimidine + H2O + H(+) = 5-amino-6-(5-phospho-D-ribosylamino)uracil + NH4(+) [RHEA:21868]
  5-amino-6-(5-phospho-D-ribitylamino)uracil + NADP(+) = 5-amino-6-(5-phospho-D-ribosylamino)uracil + NADPH + H(+) [RHEA:17845]

Sub-pathway: riboflavin from 2-hydroxy-3-oxobutyl phosphate and 5-amino-6-(D-ribitylamino)uracil
Step 1 of 2: 6,7-dimethyl-8-ribityllumazine synthase (EC 2.5.1.78). Genes: ribH (Amac_043490, A0A5M3WRH7)
  (2S)-2-hydroxy-3-oxobutyl phosphate + 5-amino-6-(D-ribitylamino)uracil = 6,7-dimethyl-8-(1-D-ribityl)lumazine + phosphate + 2 H2O + H(+) [RHEA:26152]
